Carbohydrate-active enzymes of one genome, by CAZy family (locus or protein name [GenBank protein]).
Glycoside Hydrolases (GH) in 5 proteins; Carbohydrate-Binding Modules (CBM) in 2 proteins

GH13 (2): NCTC10151_00453 (MalL) [VEU71571.1]; NCTC10151_00848 (Mcyn0025) (fragment) [VEU72518.1]
GH65 (1): NCTC10151_00452 (KojP) [VEU71569.1]
CBM48+GH13 (2): NCTC10151_00191 (Pula_1) [VEU70961.1]; NCTC10151_00454 (Pula_2) [VEU71573.1]

Together, these records describe Mesomycoplasma ovipneumoniae NCTC10151.